# Fntb
Organism: Rattus norvegicus (translated from human by orthology)
Identifier: Q02293
Protein name: Protein farnesyltransferase subunit beta

Regulation collected from pathway and interaction resources:
A0A0G2JSI8 regulates transcription of Fntb [HTRIdb; PMID 20610535]
A6HC66 regulates transcription of Fntb [HTRIdb; PMID 19828020]
E2f6 induces transcription of Fntb [HTRI, HTRIdb, DoRothEA confidence D; PMID 12909625]
Tp53 (Cellular tumor antigen p53) induces transcription of Fntb [SIGNOR; PMID 26469958]
Binding partners, no direction known: Fnta [HINT, HPRD, HuRI, IntAct, Lit-BM-17, SPIKE; PMID 11687658, 12036349, 12825937, 15170324, 15248757, 15451670, 16893176, 17208314, 19246009, 33961781, 9065406, 32296183, 26186194, 16189514]; Ptp4a3 [HPRD, SPIKE; PMID 10747914, 17145710]